Organism: Flavobacterium hercynium. Proteins placed by automatic annotation (unreviewed entries).

Sub-pathway: (S)-dihydroorotate from bicarbonate
Step 1 of 3: carbamoyl-phosphate synthase (glutamine-hydrolyzing) (EC 6.3.5.5); glutaminase (EC 3.5.1.2). Genes: carA (B0A66_10355, A0A226HFD0)
  hydrogencarbonate + L-glutamine + 2 ATP + H2O = carbamoyl phosphate + L-glutamate + 2 ADP + phosphate + 2 H(+) [RHEA:18633]
  L-glutamine + H2O = L-glutamate + NH4(+) [RHEA:15889]
Step 2 of 3: aspartate carbamoyltransferase (EC 2.1.3.2). Genes: pyrB (B0A66_19470, A0A226GU17)
  carbamoyl phosphate + L-aspartate = N-carbamoyl-L-aspartate + phosphate + H(+) [RHEA:20013]

Sub-pathway: orotate from (S)-dihydroorotate (quinone route)
Step 1 of 1: dihydroorotate dehydrogenase (quinone) (EC 1.3.5.2). Genes: pyrD (B0A66_16675, A0A226GYW6)
  (S)-dihydroorotate + a quinone = orotate + a quinol [RHEA:30187]

Sub-pathway: UMP from orotate
Step 1 of 2: orotate phosphoribosyltransferase (EC 2.4.2.10). Genes: pyrE (B0A66_16180, A0A226H090)
  orotidine 5'-phosphate + diphosphate = orotate + 5-phospho-alpha-D-ribose 1-diphosphate [RHEA:10380]
Step 2 of 2: orotidine-5'-phosphate decarboxylase (EC 4.1.1.23). Genes: pyrF (B0A66_19545, A0A226GVL0)
  orotidine 5'-phosphate + H(+) = UMP + CO2 [RHEA:11596]

Pathway: UMP biosynthesis via de novo pathway (pyrimidine metabolism) in Flavobacterium hercynium.
